A KEGG organism pathway
Organism: Enterococcus faecium Aus0085 (Prokaryotes > Bacteria > Bacilli > Enterococcus)
The steps and any description are KEGG's general ones. This genome's genes are matched to them by orthology.

## Genes
- mutS (EFAU085_00135): DNA mismatch repair protein MutS [K03555]
- EFAU085_00316: DNA mismatch repair protein MutS2 [K07456]
- EFAU085_02135: recombination and DNA strand exchange inhibitor protein [K07456]
- EFAU085_00136: DNA mismatch repair protein [K03572]
- EFAU085_00322: ATP-dependent DNA helicase IV [K03657; EC 5.6.2.4]
- pcrA (EFAU085_00396): ATP-dependent DNA helicase PcrA [K03657; EC 5.6.2.4]
- EFAU085_01033: DNA helicase IV [K03657; EC 5.6.2.4]
- EFAU085_01678: ATP-dependent DNA helicase [K03657; EC 5.6.2.4]
- xseA (EFAU085_00822): exodeoxyribonuclease VII large subunit [K03601; EC 3.1.11.6]
- EFAU085_00823: exodeoxyribonuclease VII, small subunit [K03602; EC 3.1.11.6]
- recJ (EFAU085_01331): single-stranded-DNA-specific exonuclease RecJ [K07462; EC 3.1.-.-]
- EFAU085_00008: single-strand binding protein [K03111]
- EFAU085_00699: single-strand binding protein [K03111]
- ssb (EFAU085_p1143): Helix-destabilizing protein [K03111]
- ssb_1 (EFAU085_p2049): single-strand binding protein, Ssb_1 [K03111]
- EFAU085_01043: DNA polymerase III subunit alpha [K02337; EC 2.7.7.7]
- EFAU085_01744: DNA polymerase III PolC-type [K03763; EC 2.7.7.7]
- dnaB (EFAU085_00002): DNA polymerase III subunit beta, DnaB [K02338; EC 2.7.7.7]
- EFAU085_00658: DNA polymerase III subunits gamma and tau [K02343; EC 2.7.7.7]
- EFAU085_01274: DNA polymerase III, delta subunit [K02340; EC 2.7.7.7]
- EFAU085_00663: DNA polymerase III subunit delta' [K02341; EC 2.7.7.7]
- EFAU085_00603: exonuclease, DNA polymerase III, epsilon subunit family protein [K02342; EC 2.7.7.7]
- ligA (EFAU085_01677): DNA ligase, NAD-dependent [K01972; EC 6.5.1.2]

The pathway described above: Mismatch repair - Enterococcus faecium Aus0085
KEGG pathway efau03430
Class: Genetic Information Processing > Replication and repair

DNA mismatch repair (MMR) is a highly conserved biological pathway that plays a key role in maintaining genomic stability. MMR corrects DNA mismatches generated during DNA replication, thereby preventing mutations from becoming permanent in dividing cells. MMR also suppresses homologous recombination and was recently shown to play a role in DNA damage signaling. Defects in MMR are associated with genome-wide instability, predisposition to certain types of cancer including HNPCC, resistance to certain chemotherapeutic agents, and abnormalities in meiosis and sterility in mammalian systems. The Escherichia coli MMR pathway has been extensively studied and is well characterized. In E. coli, the mismatch-activated MutS-MutL-ATP complex licenses MutH to incise the nearest unmethylated GATC sequence. UvrD and an exonuclease generate a gap. This gap is filled by pol III and DNA ligase. The GATC sites are then methylated by Dam. Several human MMR proteins have been identified based on their homology to E. coli MMR proteins. These include human homologs of MutS and MutL. Although E. coli MutS and MutL proteins are homodimers, human MutS and MutL homologs are heterodimers. The role of hemimethylated dGATC sites as a signal for strand discrimination is not conserved from E. coli to human. Human MMR is presumed to be nick-directed in vivo, and is thought to discriminate daughter and template strands using a strand-specific nick.
